One subsystem of AGORA2 Reyranella massiliensis 521, a genome-scale metabolic model of Reyranella massiliensis 521, version 2.01: 3 reactions and 2 genes.

reaction | equation | compartment | EC | gene rule | PMID
salicylate,NADH:oxygen oxidoreductase | 4-Hydroxymethylsalicylate + 2 H+ + NADH + O2 → 4-Hydroxymethylcatechol + CO2 + H2O + NAD+ | cytosol | 1.14.13.1 | BN60_RS22100 or BN60_RS15415 | -
salicylate,NADH:oxygen oxidoreductase | 2 H+ + m-Cresotic acid + NADH + O2 → 4-Methylcatechol + CO2 + H2O + NAD+ | cytosol | 1.14.13.1 | BN60_RS22100 or BN60_RS15415 | -
salicylate,NADH:oxygen oxidoreductase | 3-Methylsalicylate + 2 H+ + NADH + O2 → 3-Methylcatechol + CO2 + H2O + NAD+ | cytosol | 1.14.13.1 | BN60_RS15415 or BN60_RS22100 | -

Subsystem: Naphthalene degradation